EMBL GEMs Terriglobus roseus GAS232: Murein Recycling
Organism: Terriglobus roseus GAS232
29 reactions and 15 genes.
The model file names no subsystems; reactions are grouped by the subsystem or pathway that their identifiers have in BiGG, VMH, KEGG or MetaCyc, so a group may be only a fragment of its pathway.

1. D-alanine-D-alanine dipeptidase, EC 3.4.13.22
   D-Alanyl-D-alanine + H2O -> 2 D-Alanine  (cytosol)
   Genes: WP_083347232.1

2. Murein D,D-endopeptidase (murein5px4p) (periplasm)
   H2O + Two disacharide linked murein units, pentapeptide crosslinked tetrapeptide (A2pm->D-ala) (middle of chain) -> Two linked disacharide pentapeptide and tetrapeptide murein units (uncrosslinked, middle of chain)  (periplasm)
   Genes: WP_083346628.1

3. Murein D,D-endopeptidase (murein4px4px4p) (periplasm)
   H2O + Three disacharide linked murein units (tetrapeptide crosslinked tetrapeptide (A2pm->D-ala) & tetrapeptide corsslinked tetrapeptide (A2pm->D-ala)) (middle of chain) -> Three disacharide linked murein units (tetrapeptide crosslinked tetrapeptide (A2pm->D-ala), one uncrosslinked tetrapaptide) (middle of chain)  (periplasm)
   Genes: WP_083346628.1

4. Murein lytic transglycosylase (murein4px4p4p) (periplasm)
   Three disacharide linked murein units (tetrapeptide crosslinked tetrapeptide (A2pm->D-ala), one uncrosslinked tetrapaptide) (middle of chain) -> N-Acetyl-D-glucosamine(anhydrous)N-Acetylmuramyl-tetrapeptide + Two disacharide linked murein units, tetrapeptide corsslinked tetrapeptide (A2pm->D-ala) (middle of chain)  (periplasm)
   Genes: WP_083343635.1 or WP_083346558.1 or WP_083347025.1

5. N-Acetyl-D-glucosamine(anhydrous)N-Acetylmuramyl-tetrapeptide amidase (periplasm)
   N-Acetyl-D-glucosamine(anhydrous)N-Acetylmuramyl-tetrapeptide + H2O -> L-alanine-D-glutamate-meso-2,6-diaminoheptanedioate-D-alanine + N-Acetyl-D-glucosamine(anhydrous)N-Acetylmuramic acid  (periplasm)
   Genes: WP_083346716.1

6. Tetrapeptide (LalaDgluMdapDala) transport via ABC system (periplasm)
   ATP [cytosol] + H2O [cytosol] + L-alanine-D-glutamate-meso-2,6-diaminoheptanedioate-D-alanine [periplasm] -> L-alanine-D-glutamate-meso-2,6-diaminoheptanedioate-D-alanine [cytosol] + ADP [cytosol] + H+ [cytosol] + Phosphate [cytosol]

7. Tetrapeptide L,D-carboxypeptidase
   L-alanine-D-glutamate-meso-2,6-diaminoheptanedioate-D-alanine + H2O -> L-alanine-D-glutamate-meso-2,6-diaminoheptanedioate + D-Alanine  (cytosol)
   Genes: WP_083345565.1

8. UDP-N-acetylmuramate:L-alanyl-gamma-D-glutamyl-meso-diaminopimelate ligase
   L-alanine-D-glutamate-meso-2,6-diaminoheptanedioate + ATP + UDP-N-acetylmuramate -> ADP + H+ + Phosphate + UDP-N-acetylmuramoyl-L-alanyl-D-gamma-glutamyl-meso-2,6-diaminopimelate  (cytosol)
   Genes: WP_083345564.1

9. UDP-N-acetylmuramate:L-alanyl-gamma-D-glutamyl-meso-diaminopimelate-D-alanine ligase
   L-alanine-D-glutamate-meso-2,6-diaminoheptanedioate-D-alanine + ATP + UDP-N-acetylmuramate -> ADP + H+ + Phosphate + UDP-N-acetylmuramoyl-L-alanyl-D-gamma-glutamyl-meso-2,6-diaminopimelate-D-alanine  (cytosol)
   Genes: WP_083345564.1

10. UDP-N-acetylmuramoyl-L-alanyl-D-gamma-glutamyl-meso-2,6-diaminopimelate-D-alanine L,D-carboxypeptidase
   H2O + UDP-N-acetylmuramoyl-L-alanyl-D-gamma-glutamyl-meso-2,6-diaminopimelate-D-alanine -> D-Alanine + UDP-N-acetylmuramoyl-L-alanyl-D-gamma-glutamyl-meso-2,6-diaminopimelate  (cytosol)
   Genes: WP_083345565.1

11. GlcNAc-anhMurNAc tetrapeptide transport in via proton symport (periplasm)
   N-Acetyl-D-glucosamine(anhydrous)N-Acetylmuramyl-tetrapeptide [periplasm] + H+ [periplasm] -> N-Acetyl-D-glucosamine(anhydrous)N-Acetylmuramyl-tetrapeptide [cytosol] + H+ [cytosol]

12. N-Acetyl-D-glucosamine(anhydrous)N-Acetylmuramyl-tetrapeptide amidase
   N-Acetyl-D-glucosamine(anhydrous)N-Acetylmuramyl-tetrapeptide + H2O -> L-alanine-D-glutamate-meso-2,6-diaminoheptanedioate-D-alanine + N-Acetyl-D-glucosamine(anhydrous)N-Acetylmuramic acid  (cytosol)
   Genes: WP_083346716.1

13. N-Acetyl-D-glucosamine(anhydrous)N-Acetylmuramyl beta -1,4-N-acetylglucosaminidase
   N-Acetyl-D-glucosamine(anhydrous)N-Acetylmuramic acid + H2O -> N-Acetyl-D-glucosamine + 1,6-anhydrous-N-Acetylmuramate  (cytosol)
   Genes: WP_083345586.1

14. N-acetylglucosamine kinase, EC 2.7.1.59
   N-Acetyl-D-glucosamine + ATP -> N-Acetyl-D-glucosamine 6-phosphate + ADP + H+  (cytosol)

15. 1,6-anhydrous-N-Acetylmuramate kinase
   1,6-anhydrous-N-Acetylmuramate + ATP + H2O -> N-acetylmuramate 6-phosphate + ADP + H+  (cytosol)
   Genes: WP_083344313.1

16. N-Acetyl-D-glucosamine(anhydrous)N-Acetylmuramyl-tetrapeptide L,D-carboxypeptidase
   N-Acetyl-D-glucosamine(anhydrous)N-Acetylmuramyl-tetrapeptide + H2O -> D-Alanine + N-Acetyl-D-glucosamine(anhydrous)N-Acetylmuramyl-tripeptide  (cytosol)
   Genes: WP_083345565.1

17. N-Acetyl-D-glucosamine(anhydrous)N-Acetylmuramyl-tripeptide amidase
   N-Acetyl-D-glucosamine(anhydrous)N-Acetylmuramyl-tripeptide + H2O -> L-alanine-D-glutamate-meso-2,6-diaminoheptanedioate + N-Acetyl-D-glucosamine(anhydrous)N-Acetylmuramic acid  (cytosol)
   Genes: WP_083346716.1

18. N-Acetyl-D-glucosamine(anhydrous)N-Acetylmuramyl-tripeptide beta -1,4-N-acetylglucosaminidase
   N-Acetyl-D-glucosamine(anhydrous)N-Acetylmuramyl-tripeptide + H2O -> N-Acetyl-D-glucosamine + 1,6-anhydrous-N-Acetylmuramyl-tripeptide  (cytosol)
   Genes: WP_083345586.1

19. Anhydrous-N-Acetylmuramyl-tripeptide amidase
   1,6-anhydrous-N-Acetylmuramyl-tripeptide + H2O -> L-alanine-D-glutamate-meso-2,6-diaminoheptanedioate + 1,6-anhydrous-N-Acetylmuramate  (cytosol)
   Genes: WP_083346716.1

20. N-Acetyl-D-glucosamine(anhydrous)N-Acetylmuramyl-tetrapeptide beta -1,4-N-acetylglucosaminidase
   N-Acetyl-D-glucosamine(anhydrous)N-Acetylmuramyl-tetrapeptide + H2O -> N-Acetyl-D-glucosamine + 1,6-anhydrous-N-Acetylmuramyl-tetrapeptide  (cytosol)
   Genes: WP_083345586.1

21. Anhydrous-N-Acetylmuramyl-tetrapeptide amidase
   1,6-anhydrous-N-Acetylmuramyl-tetrapeptide + H2O -> L-alanine-D-glutamate-meso-2,6-diaminoheptanedioate-D-alanine + 1,6-anhydrous-N-Acetylmuramate  (cytosol)
   Genes: WP_083346716.1

22. Anhydrous-N-Acetylmuramyl-tetrapeptide L,D-carboxypeptidase
   1,6-anhydrous-N-Acetylmuramyl-tetrapeptide + H2O -> D-Alanine + 1,6-anhydrous-N-Acetylmuramyl-tripeptide  (cytosol)
   Genes: WP_083345565.1

23. Murein D,D-endopeptidase (murein4px4p) (periplasm)
   H2O + Two disacharide linked murein units, tetrapeptide corsslinked tetrapeptide (A2pm->D-ala) (middle of chain) -> Two linked disacharide tetrapeptide murein units (uncrosslinked, middle of chain)  (periplasm)
   Genes: WP_083346628.1

24. Murein lytic transglycosylase (murein4p4p) (periplasm)
   Two linked disacharide tetrapeptide murein units (uncrosslinked, middle of chain) -> 2 N-Acetyl-D-glucosamine(anhydrous)N-Acetylmuramyl-tetrapeptide  (periplasm)
   Genes: WP_083343635.1 or WP_083346558.1 or WP_083347025.1

25. Murein L,D-endopeptidase (murein5px3p) (periplasm)
   H2O + Two disacharide linked murein units, pentapeptide corsslinked tripeptide (A2pm->A2pm) (middle of chain) -> Two linked disacharide pentapeptide and tripeptide murein units (uncrosslinked, middle of chain)  (periplasm)
   Genes: WP_083343601.1 or WP_083343724.1 or WP_083344625.1 or WP_083344926.1 or WP_083346537.1

26. Murein lytic transglycosylase (murein4p3p) (periplasm)
   Two linked disacharide tetrapeptide and tripeptide murein units (uncrosslinked, middle of chain) -> N-Acetyl-D-glucosamine(anhydrous)N-Acetylmuramyl-tripeptide + N-Acetyl-D-glucosamine(anhydrous)N-Acetylmuramyl-tetrapeptide  (periplasm)
   Genes: WP_083343635.1 or WP_083346558.1 or WP_083347025.1

27. N-Acetyl-D-glucosamine(anhydrous)N-Acetylmuramyl-tripeptide amidase (periplasm)
   N-Acetyl-D-glucosamine(anhydrous)N-Acetylmuramyl-tripeptide + H2O -> L-alanine-D-glutamate-meso-2,6-diaminoheptanedioate + N-Acetyl-D-glucosamine(anhydrous)N-Acetylmuramic acid  (periplasm)
   Genes: WP_083346716.1

28. Tripeptide (LalaDgluMdap) transport via ABC system (periplasm)
   ATP [cytosol] + H2O [cytosol] + L-alanine-D-glutamate-meso-2,6-diaminoheptanedioate [periplasm] -> L-alanine-D-glutamate-meso-2,6-diaminoheptanedioate [cytosol] + ADP [cytosol] + H+ [cytosol] + Phosphate [cytosol]

29. Murein lytic transglycosylase (murein3p3p) (periplasm)
   Two linked disacharide tripeptide murein units (uncrosslinked, middle of chain) -> 2 N-Acetyl-D-glucosamine(anhydrous)N-Acetylmuramyl-tripeptide  (periplasm)
   Genes: WP_083343635.1 or WP_083346558.1 or WP_083347025.1

Genes: WP_083345565.1, WP_083346716.1, WP_083345586.1, WP_083347232.1, WP_083344313.1, WP_083346628.1, WP_083343601.1, WP_083343724.1, WP_083344625.1, WP_083344926.1, WP_083346537.1, WP_083343635.1, WP_083346558.1, WP_083347025.1, WP_083345564.1